# Teichoic acid biosynthesis - Moritella yayanosii
KEGG pathway mya00552
Organism: Moritella yayanosii (Prokaryotes > Bacteria > other Gammaproteobacteria > Moritella)
Genes are placed on KEGG's reference pathway by orthology. The organism may not use every step.
Class: Metabolism > Glycan biosynthesis and metabolism

Teichoic acids (TAs) are a class of cell surface glycopolymers found in the cell wall of Gram-positive bacteria. They are anionic polymers consisting of glycerol phosphate (GroP) or ribitol phosphate (RboP) repeat units linked by phosphodiester bonds. There are two types of teichoic acids: wall teichoic acid (WTA), which is attached to peptidoglycan by a disaccharide linkage unit, and lipoteichoic acid (LTA), which is attached to the plasma membrane by the Glc-DAG anchor. The repat units of both WTA and LTA may further be modified by glycosyl residues and/or D-alanine esters, generating structural variations.

[Reactions]
di-trans,poly-cis-Undecaprenyl diphosphate => di-trans,poly-cis-Undecaprenyl phosphate. di-trans,poly-cis-Undecaprenyl diphosphate + H2O <=> di-trans,poly-cis-Undecaprenyl phosphate + Orthophosphate (R05627, EC 3.6.1.27). Catalysed by undecaprenyl-diphosphatase: uppP (MORIYA_2466).
UDP-N-acetyl-D-glucosamine + di-trans,poly-cis-Undecaprenyl phosphate => N-Acetyl-alpha-D-glucosaminyl-diphospho-ditrans,octacis-undecaprenol. UDP-N-acetyl-D-glucosamine + di-trans,poly-cis-Undecaprenyl phosphate <=> N-Acetyl-alpha-D-glucosaminyl-diphospho-ditrans,octacis-undecaprenol + UMP (R12859, EC 2.7.8.33). Catalysed by UDP-GlcNAc:undecaprenyl-phosphate/decaprenyl-phosphate GlcNAc-1-phosphate transferase: rfe (MORIYA_3688).

[Compounds on the reference map, across all species]
UDP-N-acetyl-alpha-D-glucosamine; Choline; D-Alanine; CDP-choline; Phosphatidylglycerol; CDP-glycerol; Choline phosphate; 1,2-Diacyl-sn-glycerol; CDP-ribitol; di-trans,poly-cis-Undecaprenyl diphosphate; UDP-2-acetamido-4-dehydro-2,6-dideoxyglucose; di-trans,poly-cis-Undecaprenyl phosphate; N-Acetyl-beta-D-mannosaminyl-(1->4)-N-acetyl-alpha-D-glucosaminyl-diphospho-ditrans,octacis-undecaprenol; UDP-D-glucose; UDP-D-galactose; UDP-N-acetyl-D-glucosamine; UDP-N-acetyl-D-galactosamine; UDP-N-acetyl-D-mannosamine; beta-GlcNAc-P-undecaprenol; N-Acetyl-alpha-D-glucosaminyl-diphospho-ditrans,octacis-undecaprenol; 4-O-[(2R)-1-Glycerophospho]-N-acetyl-beta-D-mannosaminyl-(1->4)-N-acetyl-alpha-D-glucosaminyl-diphospho-ditrans,octacis-undecaprenol; PolyGroP-WTA; alpha-Glycosylated WTA; Und-PP-GlcNAc-ManNAc-GroP-RboP; PolyRboP-WTA; beta-Glycosylated WTA; (Ala)1 (Glc)1 (GlcNAc)1 (Gro)1 (ManNAc)1 (Rib-ol)2 (*)1 (P)3 (PP-Und)1; (GlcNAc)1 (Gro)2 (ManNAc)1 (P)2 (PP-Und)1; (GlcNAc)1 (Gro)2 (ManNAc)1 (Rib-ol)1 (*)1 (P)3 (PP-Und)1; alpha-O-GlcNAcylated WTA; (Ala)1 (GlcNAc)2 (Gro)2 (ManNAc)1 (Rib-ol)1 (*)1 (P)3 (PP-Und)1; beta-O-GlcNAcylated WTA; (Ala)1 (GlcNAc)2 (Gro)2 (ManNAc)1 (Rib-ol)1 (*)1 (P)3 (PP-Und)1; (GlcNAc)2 (Gro)2 (ManNAc)1 (Rib-ol)1 (*)1 (P)3 (PP-Und)1; (Ala)1 (GlcNAc)2 (Gro)2 (ManNAc)1 (Rib-ol)1 (*)1 (P)3 (PP-Und)1; (Ala)1 (Glc)1 (GlcNAc)1 (Gro)2 (ManNAc)1 (*)1 (P)2 (PP-Und)1; beta-Glc-DAG; Glc2-DAG; GroP-Glc2DAG; Polyglycerolphosphate lipoteichoic acid; (DAG)1 (Glc)2 (GlcNAc)1 (Gro)2 (*)1 (P)2; (Ala)1 (DAG)1 (Glc)2 (GlcNAc)1 (Gro)2 (*)1 (P)2; alpha-Glc-DAG; GalGlc-DAG; GroP-Gal-Glc-DAG; Polyglycerolphosphate lipoteichoic acid; Und-P-Gal; (DAG)1 (Gal)2 (Glc)1 (Gro)2 (*)1 (P)2; (Ala)1 (DAG)1 (Gal)2 (Glc)1 (Gro)2 (*)1 (P)2; UDP-AATGal; (FucNAc4N)1 (PP-Und)1; (FucNAc4N)1 (Glc)1 (PP-Und)1; (FucNAc4N)1 (Glc)1 (Rib-ol)1 (P)1 (PP-Und)1; (FucNAc4N)1 (GalNAc)1 (Glc)1 (Rib-ol)1 (P)1 (PP-Und)1; (FucNAc4N)1 (GalNAc)2 (Glc)1 (Rib-ol)1 (P)1 (PP-Und)1; (Cho)1 (FucNAc4N)1 (GalNAc)2 (Glc)1 (Rib-ol)1 (P)2 (PP-Und)1; (Cho)2 (FucNAc4N)1 (GalNAc)2 (Glc)1 (Rib-ol)1 (P)3 (PP-Und)1; (Cho)4 (FucNAc4N)2 (GalNAc)4 (Glc)2 (Rib-ol)2 (*)1 (P)6 (PP-Und)1; (Cho)4 (DAG)1 (FucNAc4N)2 (GalNAc)4 (Glc)3 (Rib-ol)2 (*)1 (P)6

[Related pathways]
Glycerolipid metabolism; Terpenoid backbone biosynthesis
